Gut microbiome atlas model msp_0682: One carbon pool by folate
Organism: uncultured Clostridiales bacterium RUG798 (metagenomic species pangenome msp_0682)
12 reactions.
The model file names no subsystems; reactions are grouped by the subsystem or pathway that their identifiers have in BiGG, VMH, KEGG or MetaCyc, so a group may be only a fragment of its pathway.

1. 5,6,7,8-Tetrahydrofolate:NAD+ oxidoreductase (rxn00684), EC 1.5.1.3
   NADH + H+ + Dihydrofolate → NAD + Tetrahydrofolate  (cytosol)

2. Formate:tetrahydrofolate ligase (ADP-forming) (rxn00690), EC 3.5.4.9, 6.3.4.3
   ATP + Formate + Tetrahydrofolate → ADP + Phosphate + 10-Formyltetrahydrofolate  (cytosol)

3. 5,10-Methenyltetrahydrofolate 5-hydrolase(decyclizing) (rxn01211), EC 3.5.4.9, 6.3.4.3
   H2O + 5-10-Methenyltetrahydrofolate ⇌ H+ + 10-Formyltetrahydrofolate  (cytosol)

4. 10-Formyltetrahydrofolate:L-methionyl-tRNA N-formyltransferase (rxn06538), EC 2.1.2.9
   10-Formyltetrahydrofolate + L-Methionyl-tRNA → H+ + Tetrahydrofolate + N-Formylmethionyl-tRNA  (cytosol)

5. dihydrofolate reductase (rxn12649), EC 1.5.1.3
   2 NADP + Tetrahydrofolate → 2 NADPH + 2 H+ + Folate  (cytosol)

6. 5,6,7,8-Tetrahydrofolate:NAD+ oxidoreductase (rxn14120), EC 1.5.1.3
   2 NAD + Tetrahydrofolate ⇌ 2 NADH + 2 H+ + Folate  (cytosol)

7. 5,6,7,8-Tetrahydrofolate:NADP+ oxidoreductase (rxn00686), EC 1.5.1.3
   NADPH + H+ + Dihydrofolate → NADP + Tetrahydrofolate  (cytosol)

8. 5,10-methylenetetrahydrofolate:NADP+ oxidoreductase (rxn00907), EC 1.5.1.5
   NADP + 5-10-Methylenetetrahydrofolate ⇌ NADPH + 5-10-Methenyltetrahydrofolate  (cytosol)

9. rxn03005, EC 2.1.2.2
   H2O + 5-10-Methenyltetrahydrofolate + GAR → 2 H+ + Tetrahydrofolate + N-Formyl-GAR  (cytosol)

10. Dihydrofolate:NAD+ oxidoreductase (rxn01601), EC 1.5.1.3
   NAD + Dihydrofolate → NADH + H+ + Folate  (cytosol)

11. Dihydrofolate:NADP+ oxidoreductase (rxn01602), EC 1.5.1.3
   NADP + Dihydrofolate → NADPH + H+ + Folate  (cytosol)

12. 5-methyltetrahydrofolate:NAD+ oxidoreductase (rxn04954), EC 1.5.1.20
   NADH + H+ + 5-10-Methylenetetrahydrofolate → NAD + 5-Methyltetrahydrofolate  (cytosol)